Organism: Helianthus annuus
Source: MapMan bin assignment (PLAZA 5.0)

Genes assigned to this bin (1):
- HanXRQChr17g0542071

MapMan bin: Cell wall organisation > pectin > rhamnogalacturonan II > biosynthesis > 2-keto-3-deoxymanno-octulosonic acid (KDO) biosynthesis > D-arabinose-5-phosphate isomerase
Identifier: 21.3.3.1.2.1
Parent bin: Cell wall organisation > pectin > rhamnogalacturonan II > biosynthesis > 2-keto-3-deoxymanno-octulosonic acid (KDO) biosynthesis
